D-alanine biosynthesis in Treponema vincentii F0403

Class: Amino-acid biosynthesis. Proteins placed by automatic annotation (unreviewed entries).

Sub-pathway: D-alanine from L-alanine
Step 1 of 1: alanine racemase (EC 5.1.1.1). Genes: HMPREF1222_00800 (S3LAQ7)
  L-alanine = D-alanine [RHEA:20249]
